MapMan bin: Cell cycle organisation > DNA replication > elongation > DNA-tracking platform
Species: Lactuca sativa
Database: MapMan bin assignment (PLAZA 5.0)
Identifier: 13.2.3.4
Parent bin: Cell cycle organisation > DNA replication > elongation
Child terms with annotated genes: Cell cycle organisation > DNA replication > elongation > DNA-tracking platform > sliding clamp protein (PCNA) (3); Cell cycle organisation > DNA replication > elongation > DNA-tracking platform > PCNA sliding clamp loader complex (4)

Cell cycle organisation > DNA replication > elongation > DNA-tracking platform > sliding clamp protein (PCNA) (3):
Lsat_1_v5_gn_5_171040, Lsat_1_v5_gn_8_12580, Lsat_1_v5_gn_8_72200

Cell cycle organisation > DNA replication > elongation > DNA-tracking platform > PCNA sliding clamp loader complex (4):
- Lsat_1_v5_gn_4_27921
- Lsat_1_v5_gn_3_5320
- Lsat_1_v5_gn_2_103681
- Lsat_1_v5_gn_3_34541
